Secondary metabolism > terpenoids > isoprenyl diphosphate biosynthesis > geranyl diphosphate synthase complex > catalytic subunit LSU/IDS11
Brassica napus, MapMan bin assignment (PLAZA 5.0)

Identifier: 9.1.3.1.1
Parent bin: Secondary metabolism > terpenoids > isoprenyl diphosphate biosynthesis > geranyl diphosphate synthase complex

Genes assigned to this bin (6):
- A01p02090
- A07p02070
- A08p22430
- C01p02270
- C03p79830
- C07p04120
